3-deoxy-D-manno-octulosonate biosynthesis in Thermovibrio guaymasensis

Class: Carbohydrate biosynthesis. Proteins placed by automatic annotation (unreviewed entries).

Sub-pathway: 3-deoxy-D-manno-octulosonate from D-ribulose 5-phosphate
Step 2 of 3: 3-deoxy-8-phosphooctulonate synthase (EC 2.5.1.55). Genes: kdsA (C7457_1014, A0A420WA16)
  D-arabinose 5-phosphate + phosphoenolpyruvate + H2O = 3-deoxy-alpha-D-manno-2-octulosonate-8-phosphate + phosphate [RHEA:14053]
